Carbohydrate-active enzymes of one genome, by CAZy family (locus or protein name [GenBank protein]).
Glycoside Hydrolases (GH) in 81 proteins; GlycosylTransferases (GT) in 45 proteins; Polysaccharide Lyases (PL) in 1 proteins; Carbohydrate Esterases (CE) in 6 proteins; Auxiliary Activitys (AA) in 1 proteins; Carbohydrate-Binding Modules (CBM) in 13 proteins

GH1 (6): FR772_19385 [QFI23718.1]; FR772_19915 [QFI23817.1]; FR772_07985 [QFI21608.1]; FR772_20280 [QFI23885.1]; FR772_00230 [QFI20182.1]; FR772_17885 [QFI23451.1]
GH2 (4): FR772_17725 (EbgA) [QFI23421.1]; FR772_05780 [QFI21204.1]; FR772_26410 (UidA) [QFI25206.1]; FR772_21005 [QFI24009.1]
GH3 (3): FR772_10445 [QFI22074.1]; FR772_09475 (NagZ) [QFI21890.1]; FR772_16655 (BglX) [QFI23223.1]
GH4 (4): FR772_05525 [QFI21156.1]; FR772_00100 [QFI20158.1]; FR772_10245 [QFI22036.1]; FR772_18080 [QFI23490.1]
GH5 (1): FR772_03335 [QFI20744.1]
GH8 (1): FR772_23485 (BcsZ) [QFI24881.1]
GH13 (6): FR772_03085 (TreC) [QFI20701.1]; FR772_12170 (TreY) [QFI22390.1]; FR772_12960 [QFI22541.1]; FR772_15380 (AmyA) [QFI22991.1]; FR772_23645 [QFI24498.1]; FR772_20060 [QFI23846.1]
GH18 (1): FR772_10045 [QFI21997.1]
GH18+CBM5+CBM5 (1): FR772_08335 [QFI21678.1]
GH19 (2): FR772_14620 [QFI22850.1]; FR772_09835 [QFI21957.1]
GH19+CBM73 (1): FR772_08345 [QFI21680.1]
GH20 (1): FR772_03105 [QFI20705.1]
GH23 (5): FR772_13745 (EmtA) [QFI22689.1]; FR772_08340 (IagB) [QFI21679.1]; FR772_03810 (SltY) [QFI20834.1]; FR772_18215 (MltF) [QFI23514.1]; FR772_20645 (MltC) [QFI24860.1]
GH23+CBM50+CBM50 (1): FR772_04880 (MltD) [QFI21034.1]
GH24 (3): FR772_14905 [QFI22905.1]; FR772_14165 [QFI22770.1]; FR772_23420 (fragment) [QFI24461.1]
GH31 (4): FR772_08010 [QFI21613.1]; FR772_09690 [QFI21931.1]; FR772_24360 [QFI24631.1]; FR772_00515 (YicI) [QFI20235.1]
GH32 (1): FR772_12255 [QFI22406.1]
GH36 (2): FR772_24215 [QFI24604.1]; FR772_21715 [QFI24145.1]
GH37 (2): FR772_13730 [QFI22686.1]; FR772_23405 (TreF) [QFI24458.1]
GH38 (2): FR772_03065 [QFI20697.1]; FR772_07475 (MngB) [QFI21516.1]
GH43 (1): FR772_04350 [QFI20937.1]
GH63 (1): FR772_17745 [QFI23425.1]
GH65 (1): FR772_12935 [QFI22536.1]
GH73 (3): FR772_18795 (FlgJ) [QFI23613.1]; FR772_23640 [QFI24497.1]; FR772_09335 (FlgJ) [QFI21866.1]
GH77 (1): FR772_22980 (MalQ) [QFI24378.1]
GH88 (2): FR772_21110 [QFI24029.1]; FR772_07410 [QFI21504.1]
GH102 (1): FR772_19785 (MltA) [QFI23794.1]
GH103 (1): FR772_19305 (MltB) [QFI23702.1]
GH105 (1): FR772_15050 [QFI24813.1]
GH108 (2): FR772_13585 (TssI) [QFI22657.1]; FR772_06310 [QFI21302.1]
GH127 (1): FR772_23715 [QFI24512.1]
GH154 (2): FR772_07400 [QFI21502.1]; FR772_21120 [QFI24031.1]
GH186 (2): FR772_09175 (MdoG) [QFI21835.1]; FR772_11810 [QFI22325.1]
GHnc (5): FR772_25635 [QFI25052.1]; FR772_19610 [QFI23761.1]; FR772_02035 [QFI20507.1]; FR772_27165 [QFI25322.1]; FR772_09420 (YceG) [QFI21882.1]
GT1 (1): FR772_07965 [QFI21604.1]
GT2 (11): FR772_20755 (PgaC) [QFI23970.1]; FR772_16320 (WcaE) [QFI23158.1]; FR772_00700 [QFI20270.1]; FR772_00670 [QFI20264.1]; FR772_09180 (MdoH) [QFI21836.1]; FR772_16340 (WcaA) [QFI23162.1]; FR772_00745 [QFI20278.1]; FR772_00660 [QFI20262.1]; FR772_23495 (BcsA) [QFI24475.1]; FR772_14015 [QFI22741.1]; FR772_23285 [QFI24435.1]
GT4 (9): FR772_16265 (WcaL) [QFI23148.1]; FR772_16220 [QFI23139.1]; FR772_00740 [QFI20277.1]; FR772_16295 (WcaI) [QFI23154.1]; FR772_16215 [QFI23138.1]; FR772_16230 [QFI23141.1]; FR772_00675 [QFI20265.1]; FR772_16235 [QFI23142.1]; FR772_00680 [QFI20266.1]
GT5 (1): FR772_23020 (GlgA) [QFI24877.1]
GT9 (3): FR772_00685 (RfaQ) [QFI20267.1]; FR772_00710 (RfaC) [QFI20272.1]; FR772_00715 (RfaF) [QFI20273.1]
GT17 (1): FR772_11295 [QFI22231.1]
GT19 (1): FR772_04730 (LpxB) [QFI21010.1]
GT20 (1): FR772_15170 (OtsA) [QFI22955.1]
GT26 (1): FR772_00865 (RffM) [QFI20300.1]
GT28 (1): FR772_04250 (MurG) [QFI20918.1]
GT30 (1): FR772_00665 [QFI20263.1]
GT35 (2): FR772_23015 [QFI24385.1]; FR772_22985 (MalP) [QFI24379.1]
GT51 (4): FR772_22040 (MtgA) [QFI24204.1]; FR772_04550 (MrcB) [QFI20974.1]; FR772_18065 (PbpC) [QFI23487.1]; FR772_22890 (MrcA) [QFI24361.1]
GT56 (1): FR772_00855 [QFI20298.1]
GT119 (2): FR772_04245 (FtsW) [QFI20917.1]; FR772_07070 (MrdB) [QFI21446.1]
GT120 (1): FR772_00860 (WzyE) [QFI20299.1]
GT121 (1): FR772_00695 [QFI20269.1]
GTnc (3): FR772_14595 [QFI22847.1]; FR772_16330 (WcaC) [QFI23160.1]; FR772_09860 [QFI21960.1]
PL22 (1): FR772_19990 [QFI23832.1]
CE4+GH153 (1): FR772_20750 (PgaB) [QFI23969.1]
CE8 (1): FR772_07650 [QFI21544.1]
CE9 (2): FR772_07235 (NagA) [QFI21471.1]; FR772_21690 (NagA) [QFI24140.1]
CE11 (1): FR772_04280 (LpxC) [QFI20924.1]
CEnc (1): FR772_10250 (ChbG) [QFI22037.1]
AA10+CBM73 (1): FR772_03110 (GbpA) [QFI20706.1]
CBM34+GH13 (1): FR772_05395 (MalZ) [QFI21130.1]
CBM48+GH13 (3): FR772_12165 (GlgX) [QFI22389.1]; FR772_12175 (TreZ) [QFI22391.1]; FR772_23030 (GlgX) [QFI24387.1]
CBM50 (4): FR772_20215 [QFI23873.1]; FR772_19525 (NlpD) [QFI23745.1]; FR772_14400 (MepM) [QFI22811.1]; FR772_21105 (LysM) [QFI24028.1]
CBMnc+GH13 (1): FR772_23035 (GlgB) [QFI24388.1]

The entry described above is Enterobacter hormaechei C45.